Organism: Bordetella pertussis 18323. Proteins placed by automatic annotation (unreviewed entries).

Sub-pathway: L-alanine and anthranilate from L-kynurenine
Step 1 of 1: kynureninase (EC 3.7.1.3). Genes: kynU (BN118_3515, A0A0T7CTS7)
  L-kynurenine + H2O = anthranilate + L-alanine + H(+) [RHEA:16813]
  3-hydroxy-L-kynurenine + H2O = 3-hydroxyanthranilate + L-alanine + H(+) [RHEA:25143]

Pathway: L-kynurenine degradation (amino-acid degradation) in Bordetella pertussis 18323.
